Efferocytosis - Acidovorax radicis
KEGG pathway arad04148
Organism: Acidovorax radicis (Prokaryotes > Bacteria > Betaproteobacteria > Acidovorax)
The steps and any description are KEGG's general ones. This genome's genes are matched to them by orthology.
Class: Cellular Processes > Transport and catabolism

[Genes]
- rocF (KI609_21125): arginase [K01476; EC 3.5.3.1]
- petA (KI609_01070): ubiquinol-cytochrome c reductase iron-sulfur subunit [K00411; EC 7.1.1.8]
- petA (KI609_18390): ubiquinol-cytochrome c reductase iron-sulfur subunit [K00411; EC 7.1.1.8]
